Gut microbiome atlas model msp_0505: Fructose and mannose metabolism
Organism: unclassified Oscillibacter (metagenomic species pangenome msp_0505)
5 reactions.
The model file names no subsystems; reactions are grouped by the subsystem or pathway that their identifiers have in BiGG, VMH, KEGG or MetaCyc, so a group may be only a fragment of its pathway.

reaction | equation | compartment | EC | gene rule | PMID
rxn01619 | 2-Dehydro-3-deoxy-L-rhamnonate ⇌ Pyruvate + L-Lactaldehyde | cytosol | 4.1.2.- | - | -
rxn01620: L-Fuculose-1-phosphate lactaldehyde-lyase | L-Fuculose1-phosphate ⇌ Glycerone-phosphate + L-Lactaldehyde | cytosol | 4.1.2.17 | - | -
rxn06348: Protein-N(pai)-phosphohistidine:sugar N(pai)-phosphotransferase | H+ + D-Fructose + Protein N-pros-phosphohistidine → D-fructose-1-phosphate + Protein histidine | cytosol | 2.7.1.69 | - | -
rxn01870: D-Fructose 1-phosphate D-glyceraldehyde-3-phosphate-lyase | D-fructose-1-phosphate → Glycerone-phosphate + D-Glyceraldehyde | cytosol | 4.1.2.13 | - | -
rxn00780: ATP:D-glyceraldehyde 3-phosphotransferase | ATP + D-Glyceraldehyde → ADP + Glyceraldehyde3-phosphate | cytosol | 2.7.1.28 | - | -